Organism: Coffea canephora
Source: MapMan bin assignment (PLAZA 5.0)

Genes assigned to this bin (1):
- Cc06_g23350

MapMan bin: Lipid metabolism > sphingolipid biosynthesis > sphingoid long-chain base phosphate phosphatase
Identifier: 5.4.9
Parent bin: Lipid metabolism > sphingolipid biosynthesis
